# Cyanoamino acid metabolism - Sagittula stellata
KEGG pathway sstl00460
Organism: Sagittula stellata (Prokaryotes > Bacteria > Alphaproteobacteria > Sagittula)
Derived from the reference map by orthology, which does not show that the pathway is active here.
Only part of this genome's gene assignments is listed here.
Class: Metabolism > Metabolism of other amino acids

[Reactions]
L-Asparagine => L-Aspartate. L-Asparagine + H2O <=> L-Aspartate + Ammonia (R00485, EC 3.5.1.1). Catalysed by L-asparaginase / beta-aspartyl-peptidase: ABFK29_23465.
Glycine <=> L-Serine. 5,10-Methylenetetrahydrofolate + Glycine + H2O <=> Tetrahydrofolate + L-Serine (R00945, EC 2.1.2.1). Catalysed by glycine hydroxymethyltransferase: glyA (ABFK29_06110).
